Malonyl-CoA biosynthesis in Natranaerobius thermophilus JW/NM-WN-LF

Class: Lipid metabolism. Proteins placed by automatic annotation (unreviewed entries).

Sub-pathway: malonyl-CoA from acetyl-CoA
Step 1 of 1: biotin carboxylase (EC 6.3.4.14). Genes: Nther_0845 (B2A864)
  N(6)-biotinyl-L-lysyl-[protein] + hydrogencarbonate + ATP = N(6)-carboxybiotinyl-L-lysyl-[protein] + ADP + phosphate + H(+) [RHEA:13501]
